Pathway: Terpenoid backbone biosynthesis - Bacillus velezensis YAU B9601-Y2
KEGG pathway bqy00900
Organism: Bacillus velezensis YAU B9601-Y2 (Prokaryotes > Bacteria > Bacilli > Bacillus)
Genes are placed on KEGG's reference pathway by orthology. The organism may not use every step.
Class: Metabolism > Metabolism of terpenoids and polyketides

Terpenoids, also known as isoprenoids, are a large class of natural products consisting of isoprene (C5) units. There are two biosynthetic pathways, the mevalonate pathway and the non-mevalonate pathway or the MEP/DOXP pathway, for the terpenoid building blocks: isopentenyl diphosphate (IPP) and dimethylallyl diphosphate (DMAPP). The action of prenyltransferases then generates higher-order building blocks: geranyl diphosphate (GPP), farsenyl diphosphate (FPP), and geranylgeranyl diphosphate (GGPP), which are the precursors of monoterpenoids (C10), sesquiterpenoids (C15), and diterpenoids (C20), respectively. Condensation of these building blocks gives rise to the precursors of sterols (C30) and carotenoids (C40). The MEP/DOXP pathway is absent in higher animals and fungi, but in green plants the MEP/DOXP and mevalonate pathways co-exist in separate cellular compartments. The MEP/DOXP pathway, operating in the plastids, is responsible for the formation of essential oil monoterpenes and linalyl acetate, some sesquiterpenes, diterpenes, and carotenoids and phytol. The mevalonate pathway, operating in the cytosol, gives rise to triterpenes, sterols, and most sesquiterpenes.

C5 isoprenoid biosynthesis, non-mevalonate pathway (module M00096, complete in this genome)
1) D-Glyceraldehyde 3-phosphate + Pyruvate <=> 1-Deoxy-D-xylulose 5-phosphate. Pyruvate + D-Glyceraldehyde 3-phosphate <=> 1-Deoxy-D-xylulose 5-phosphate + CO2 (R05636, EC 2.2.1.7). Catalysed by 1-deoxy-D-xylulose-5-phosphate synthase: dxs (MUS_2724).
2) 1-Deoxy-D-xylulose 5-phosphate => 2-C-Methyl-D-erythritol 4-phosphate. 2-C-Methyl-D-erythritol 4-phosphate + NADP+ <=> 1-Deoxy-D-xylulose 5-phosphate + NADPH + H+ (R05688, EC 1.1.1.267). Catalysed by 1-deoxy-D-xylulose-5-phosphate reductoisomerase: dxr (MUS_1810).
3) 2-C-Methyl-D-erythritol 4-phosphate => 4-(Cytidine 5'-diphospho)-2-C-methyl-D-erythritol. 2-C-Methyl-D-erythritol 4-phosphate + CTP <=> 4-(Cytidine 5'-diphospho)-2-C-methyl-D-erythritol + Diphosphate (R05633, EC 2.7.7.60). Catalysed by 2-C-methyl-D-erythritol 4-phosphate cytidylyltransferase: yacM (MUS_0100).
4) 4-(Cytidine 5'-diphospho)-2-C-methyl-D-erythritol => 2-Phospho-4-(cytidine 5'-diphospho)-2-C-methyl-D-erythritol. 4-(Cytidine 5'-diphospho)-2-C-methyl-D-erythritol + ATP <=> 2-Phospho-4-(cytidine 5'-diphospho)-2-C-methyl-D-erythritol + ADP (R05634, EC 2.7.1.148). Catalysed by 4-diphosphocytidyl-2-C-methyl-D-erythritol kinase: ispE (MUS_0052).
5) 2-Phospho-4-(cytidine 5'-diphospho)-2-C-methyl-D-erythritol => 2-C-Methyl-D-erythritol 2,4-cyclodiphosphate. 2-Phospho-4-(cytidine 5'-diphospho)-2-C-methyl-D-erythritol <=> 2-C-Methyl-D-erythritol 2,4-cyclodiphosphate + CMP (R05637, EC 4.6.1.12). Catalysed by 2-C-methyl-D-erythritol 2,4-cyclodiphosphate synthase: ispF (MUS_0101).
6) 2-C-Methyl-D-erythritol 2,4-cyclodiphosphate => 1-Hydroxy-2-methyl-2-butenyl 4-diphosphate. 2-C-Methyl-D-erythritol 2,4-cyclodiphosphate + 2 Reduced ferredoxin <=> 1-Hydroxy-2-methyl-2-butenyl 4-diphosphate + H2O + 2 Oxidized ferredoxin (R08689, EC 1.17.7.1). Catalysed by (E)-4-hydroxy-3-methylbut-2-enyl-diphosphate synthase: ispG (MUS_2802). Alternatively: 1-Hydroxy-2-methyl-2-butenyl 4-diphosphate + H2O + Oxidized flavodoxin <=> 2-C-Methyl-D-erythritol 2,4-cyclodiphosphate + Reduced flavodoxin (R10859, EC 1.17.7.3). Catalysed by (E)-4-hydroxy-3-methylbut-2-enyl-diphosphate synthase: ispG.
7) 1-Hydroxy-2-methyl-2-butenyl 4-diphosphate => Isopentenyl diphosphate. 1-Hydroxy-2-methyl-2-butenyl 4-diphosphate + 2 Reduced ferredoxin + 2 H+ <=> Isopentenyl diphosphate + 2 Oxidized ferredoxin + H2O (R05884, EC 1.17.7.4). Catalysed by 4-hydroxy-3-methylbut-2-en-1-yl diphosphate reductase: yqfP (MUS_2811).
8) Isopentenyl diphosphate <=> Dimethylallyl diphosphate (R01123, EC 5.3.3.2). Catalysed by isopentenyl-diphosphate Delta-isomerase: fni (MUS_2538).

C10-C20 isoprenoid biosynthesis, bacteria (module M00364, complete in this genome)
1) Dimethylallyl diphosphate + Isopentenyl diphosphate => Geranyl diphosphate. Dimethylallyl diphosphate + Isopentenyl diphosphate <=> Diphosphate + Geranyl diphosphate (R01658, EC 2.5.1.1). Catalysed by geranylgeranyl diphosphate synthase, type II: yqiD (MUS_2725).
2) Geranyl diphosphate + Isopentenyl diphosphate => trans,trans-Farnesyl diphosphate. Geranyl diphosphate + Isopentenyl diphosphate <=> Diphosphate + trans,trans-Farnesyl diphosphate (R02003, EC 2.5.1.10). Catalysed by geranylgeranyl diphosphate synthase, type II: yqiD.
3) trans,trans-Farnesyl diphosphate + Isopentenyl diphosphate => Geranylgeranyl diphosphate. trans,trans-Farnesyl diphosphate + Isopentenyl diphosphate <=> Diphosphate + Geranylgeranyl diphosphate (R02061, EC 2.5.1.29). Catalysed by geranylgeranyl diphosphate synthase, type II: yqiD.

Further reactions
Acetyl-CoA <=> Acetoacetyl-CoA. 2 Acetyl-CoA <=> CoA + Acetoacetyl-CoA (R00238, EC 2.3.1.9). Catalysed by acetyl-CoA C-acetyltransferase: yhfS (MUS_1086), mmgA (MUS_2707).
trans-Anhydromevalonate 5-phosphate => Isopentenyl phosphate. trans-Anhydromevalonate 5-phosphate <=> Isopentenyl phosphate + CO2 (R12895, EC 4.1.1.126). Catalysed by flavin prenyltransferase: yclB (MUS_0340).
1-Hydroxy-2-methyl-2-butenyl 4-diphosphate => Dimethylallyl diphosphate. Dimethylallyl diphosphate + 2 Oxidized ferredoxin + H2O <=> 1-Hydroxy-2-methyl-2-butenyl 4-diphosphate + 2 Reduced ferredoxin + 2 H+ (R08210, EC 1.17.7.4). Catalysed by 4-hydroxy-3-methylbut-2-en-1-yl diphosphate reductase: yqfP.
trans,trans-Farnesyl diphosphate => di-trans,poly-cis-Undecaprenyl diphosphate. trans,trans-Farnesyl diphosphate + 8 Isopentenyl diphosphate <=> di-trans,poly-cis-Undecaprenyl diphosphate + 8 Diphosphate (R06447, EC 2.5.1.31). Catalysed by undecaprenyl diphosphate synthase: uppS (MUS_1808).
trans,trans-Farnesyl diphosphate => all-trans-Heptaprenyl diphosphate. trans,trans-Farnesyl diphosphate + 4 Isopentenyl diphosphate <=> all-trans-Heptaprenyl diphosphate + 4 Diphosphate (R09247, EC 2.5.1.30). Catalysed by heptaprenyl diphosphate synthase component 1: hepS (MUS_2525); heptaprenyl diphosphate synthase component 2: hepT (MUS_2523).

Compounds on the reference map, across all species
Pyruvate; Acetyl-CoA; D-Glyceraldehyde 3-phosphate; Isopentenyl diphosphate; Dimethylallyl diphosphate; Acetoacetyl-CoA; Geranyl diphosphate; Geranylgeranyl diphosphate; (S)-3-Hydroxy-3-methylglutaryl-CoA; (R)-Mevalonate; trans,trans-Farnesyl diphosphate; (R)-5-Phosphomevalonate; (2E,6E)-Farnesol; (R)-5-Diphosphomevalonate; all-trans-Hexaprenyl diphosphate; cis-1,4-Polyisoprene; 2-trans,6-trans-Farnesal; all-trans-Nonaprenyl diphosphate; all-trans-Octaprenyl diphosphate; all-trans-Heptaprenyl diphosphate; Protein C-terminal S-farnesyl-L-cysteine; di-trans,poly-cis-Undecaprenyl diphosphate; Protein C-terminal S-farnesyl-L-cysteine methyl ester; Phytyl diphosphate; ditrans,polycis-Polyprenyl diphosphate; Polyprenol; 2-C-Methyl-D-erythritol 4-phosphate; 4-(Cytidine 5'-diphospho)-2-C-methyl-D-erythritol; 2-Phospho-4-(cytidine 5'-diphospho)-2-C-methyl-D-erythritol; 1-Deoxy-D-xylulose 5-phosphate; 2-C-Methyl-D-erythritol 2,4-cyclodiphosphate; 1-Hydroxy-2-methyl-2-butenyl 4-diphosphate; Isoprene; 2-cis,6-trans-Farnesyl diphosphate; all-trans-Decaprenyl diphosphate; trans,octacis-Decaprenyl diphosphate; Farnesylcysteine; 2-cis,6-cis-Farnesyl diphosphate; tritrans,heptacis-Undecaprenyl diphosphate; trans,polycis-Polyprenyl diphosphate; S-Farnesyl protein; trans,trans-Farnesyl phosphate; Isopentenyl phosphate; (R)-Mevalonate 3-phosphate; (R)-Mevalonate 3,5-bisphosphate; trans-Anhydromevalonate 5-phosphate

Modules complete in this genome
C10-C20 isoprenoid biosynthesis, bacteria (M00364)
C5 isoprenoid biosynthesis, non-mevalonate pathway (M00096)

Related pathways
Glycolysis / Gluconeogenesis; Ubiquinone and other terpenoid-quinone biosynthesis; Cysteine and methionine metabolism; Carotenoid biosynthesis
